A0A8I5ZQ64
Organism: Rattus norvegicus (translated from human by orthology)
Identifier: A0A8I5ZQ64

Regulation collected from pathway and interaction resources:
- Binding partners, no direction known: A6J026 [HINT, HuRI, IntAct; PMID 33961781, 25416956, 31515488, 32296183]; Klhl12 [HuRI, IntAct; PMID 25416956, 32296183]